Protein modification > phosphorylation > protein serine/threonine phosphatase superfamily > PPM/PP2C Mn/Mg-dependent phosphatase families > clade G phosphatase (DBP)
Allium sativum, MapMan bin assignment (PLAZA 5.0)

Identifier: 18.4.25.2.7
Parent bin: Protein modification > phosphorylation > protein serine/threonine phosphatase superfamily > PPM/PP2C Mn/Mg-dependent phosphatase families

Genes assigned to this bin (7):
- Asa0G04334
- Asa1G04194
- Asa4G04269
- Asa5G01868
- Asa7G02022
- Asa8G03388
- Asa8G06230
